Pantothenate/CoA biosynthesis in Fibrobacter succinogenes sub succinogenes S85

Genome GCF_000024665.1 (Other_Bacteria); 7 of 13 orthologous groups present.

- PanB, Ketopantoate hydroxymethyltransferase (COG0413; EC 2.1.2.11): FISUC_RS10950 (WP_014546826.1, 247 aa)
- PanE, Ketopantoate reductase (COG1893; EC 1.1.1.169): FISUC_RS04600 (WP_014545665.1, 308 aa)
- PanD, Aspartate 1-decarboxylase (COG0853; EC 4.1.1.11): FISUC_RS02275 (WP_012820298.1, 118 aa)
- PanC, Pantothenate synthetase (pantoate--beta-alanine ligase, AMP-forming) (COG0414; EC 6.3.2.1): FISUC_RS12235 (WP_014547048.1, 283 aa)
- CoaBC, Phosphopantothenoylcysteine synthetase (COG0452; EC 4.1.1.36;EC 6.3.2.5): FISUC_RS03745 (WP_041260377.1, 433 aa)
- CoaD, Phosphopantetheine adenylyltransferase (COG0669; EC 2.7.7.3): FISUC_RS12805 (WP_015732337.1, 193 aa)
- CoaE, Dephospho-CoA kinase (COG0237; EC 2.7.1.24): FISUC_RS10415 (WP_014546728.1, 213 aa)
Not found in this genome: GadA (COG0076), aPPS (COG1701), CoaA (COG1072), PanK (COG5146), PoK (COG1829), CAB4 (COG1019)
